Organism: Massilia timonae CCUG 45783. Proteins placed by automatic annotation (unreviewed entries).

Sub-pathway: D-glyceraldehyde 3-phosphate and glycerone phosphate from D-glucose
Step 2 of 4: glucose-6-phosphate isomerase (EC 5.3.1.9). Genes: pgi (HMPREF9710_01970, K9DHG1)
  alpha-D-glucose 6-phosphate = beta-D-fructose 6-phosphate [RHEA:11816]
Step 4 of 4: fructose-bisphosphate aldolase (EC 4.1.2.13). Genes: HMPREF9710_01303 (K9E1Z5)
  beta-D-fructose 1,6-bisphosphate = D-glyceraldehyde 3-phosphate + dihydroxyacetone phosphate [RHEA:14729]

Sub-pathway: D-glyceraldehyde 3-phosphate from glycerone phosphate
Step 1 of 1: triose-phosphate isomerase (EC 5.3.1.1). Genes: tpiA (HMPREF9710_02236, K9DD32)
  D-glyceraldehyde 3-phosphate = dihydroxyacetone phosphate [RHEA:18585]

Sub-pathway: pyruvate from D-glyceraldehyde 3-phosphate
Step 2 of 5: phosphoglycerate kinase (EC 2.7.2.3). Genes: pgk (HMPREF9710_01301, K9DGU8)
  (2R)-3-phosphoglycerate + ATP = (2R)-3-phospho-glyceroyl phosphate + ADP [RHEA:14801]
Step 3 of 5: phosphoglycerate mutase (2,3-diphosphoglycerate-dependent) (EC 5.4.2.11); phosphoglycerate mutase (2,3-diphosphoglycerate-independent) (EC 5.4.2.12). Genes: gpmA (HMPREF9710_00589, K9DL22)
  (2R)-2-phosphoglycerate = (2R)-3-phosphoglycerate [RHEA:15901]
Step 4 of 5: phosphopyruvate hydratase (EC 4.2.1.11). Genes: eno (HMPREF9710_00084, K9DIN6)
  (2R)-2-phosphoglycerate = phosphoenolpyruvate + H2O [RHEA:10164]
Step 5 of 5: pyruvate kinase (EC 2.7.1.40). Genes: HMPREF9710_01302 (K9DFH6), HMPREF9710_02593 (K9DXY9)
  pyruvate + ATP = phosphoenolpyruvate + ADP + H(+) [RHEA:18157]

Pathway: glycolysis (carbohydrate degradation) in Massilia timonae CCUG 45783.
